1347903.3 (emmamglass/ProbioticsAndWomensHealth): Sphingolipid metabolism
Organism: Lederbergia wuyishanensis
6 reactions and 27 genes.
The model file names no subsystems; reactions are grouped by the subsystem or pathway that their identifiers have in BiGG, VMH, KEGG or MetaCyc, so a group may be only a fragment of its pathway.
Gene identifiers with a prefix, such as gim:F1728_19830, appear to be sequence matches in KEGG and can belong to other species.

1. Sulfatide sulfohydrolase, EC 3.1.6.1, 3.1.6.8
   Sulfatide + H2O <-> Sulfate + H+ + Cerebroside  (cytosol)
   Genes: gim:F1728_19830 or paej:H70737_17455 or meku:HUW50_24170 or vir:X953_15095 or meku:HUW50_24125 or vhl:BME96_14445 or bvo:Pan97_13920

2. Acylneuraminyl hydrolase, EC 3.2.1.18
   Cerebroside + 5-acetamido-3,5-dideoxy-D-glycero-beta-D-galacto-non-2-ulopyranosonate <-> GM4 + H2O  (cytosol)
   Genes: cthd:CDO33_07960 or cmr:Cycma_2435 or erm:EYR00_12930 or bvo:Pan97_06090 or cmr:Cycma_5012 or grw:FTO74_06220

3. Digalactosylceramide galactohydrolase, EC 3.2.1.22
   Digalactosylceramide + H2O <-> beta D-Galactose + Cerebroside  (cytosol)
   Genes: meku:HUW50_20540 or palb:EJC50_10230 or pkb:B4V02_12530 or vil:CFK37_08460 or pms:KNP414_04679

4. D-galactosyl-N-acylsphingosine galactohydrolase, EC 3.2.1.46
   H2O + Cerebroside <-> Ceramide + alpha-D-Galactose  (cytosol)
   Genes: wfu:AXE80_06115

5. D-Glucosyl-N-acylsphingosine glucohydrolase, EC 3.2.1.45
   H2O + Glucocerebroside <-> Ceramide + ALPHA-D-GLUCOSE  (cytosol)
   Genes: now:GBF35_12415

6. R06099, EC 3.2.1.23
   LacCer + H2O <-> Glucocerebroside + alpha-D-Galactose  (cytosol)
   Genes: tsc:TSC_c19250 or nmk:CHR53_25525 or grc:GI584_08315 or bthv:CQJ30_02970 or alus:STSP2_02529 or pmw:B2K_29645 or lrs:PX52LOC_03356

Genes: cthd:CDO33_07960, cmr:Cycma_2435, erm:EYR00_12930, bvo:Pan97_06090, cmr:Cycma_5012, grw:FTO74_06220, gim:F1728_19830, paej:H70737_17455, meku:HUW50_24170, vir:X953_15095, meku:HUW50_24125, vhl:BME96_14445, bvo:Pan97_13920, meku:HUW50_20540, palb:EJC50_10230, pkb:B4V02_12530, vil:CFK37_08460, pms:KNP414_04679, tsc:TSC_c19250, nmk:CHR53_25525, grc:GI584_08315, bthv:CQJ30_02970, alus:STSP2_02529, pmw:B2K_29645, lrs:PX52LOC_03356, now:GBF35_12415, wfu:AXE80_06115